Organism: Paenibacillus polysaccharolyticus. Proteins placed by automatic annotation (unreviewed entries).

Member: glycerol-3-phosphate dehydrogenase [NAD(P)(+)] (EC 1.1.1.94); glycerol-3-phosphate dehydrogenase (NAD(+)) (EC 1.1.1.8). Genes: gpsA (SAMN05720606_103376, A0A1G5EP96)
  sn-glycerol 3-phosphate + NAD(+) = dihydroxyacetone phosphate + NADH + H(+) [RHEA:11092]
  sn-glycerol 3-phosphate + NADP(+) = dihydroxyacetone phosphate + NADPH + H(+) [RHEA:11096]
Member: heptaprenylglyceryl phosphate synthase (EC 2.5.1.n9). Genes: pcrB (SAMN05720606_113180, A0A1G5K7Z0)
  sn-glycerol 1-phosphate + all-trans-heptaprenyl diphosphate = 3-heptaprenyl-sn-glycero-1-phosphate + diphosphate [RHEA:33495]

Pathway: glycerophospholipid metabolism (membrane lipid metabolism) in Paenibacillus polysaccharolyticus.
